A KEGG organism pathway
Organism: Panthera tigris altaica (Amur tiger) (Eukaryotes > Animals > Mammals > Carnivora)
Derived from the reference map by orthology, which does not show that the pathway is active here.

Interactions and regulation (reference wiring, genes placed by orthology):
* Hydrochloric acid activates 102958291 [PGA]/102958569 [PGA].

Genes:
* DPP4 (102971960): dipeptidyl peptidase 4 [K01278; EC 3.4.14.5]
* PRCP (102970112): prolylcarboxypeptidase [K01285; EC 3.4.16.2]
* CPB1 (102968194): carboxypeptidase B1 [K01291; EC 3.4.17.2]
* CPA2 (102964595): carboxypeptidase A2 [K01298; EC 3.4.17.15]
* CPB2 (102952076): carboxypeptidase B2 [K01300; EC 3.4.17.20]
* 102956672: chymotrypsinogen 2 [K01310; EC 3.4.21.1]
* CTRB1 (102962235): chymotrypsinogen B [K01310; EC 3.4.21.1]
* 102962532: chymotrypsinogen B-like [K01310; EC 3.4.21.1]
* 102970352: cationic trypsin [K01312; EC 3.4.21.4]
* 102970633: anionic trypsin [K01312; EC 3.4.21.4]
* CELA3B (102948913): chymotrypsin-like elastase family member 3B [K01345; EC 3.4.21.70]
* MME (102956005): membrane metalloendopeptidase [K01389; EC 3.4.24.11]
* MEP1A (102969174): meprin A subunit alpha [K01395; EC 3.4.24.18]
* FXYD2 (102948994): FXYD domain containing ion transport regulator 2 [K01538]
* 102954810: sodium/potassium-transporting ATPase subunit alpha-2-like [K01539; EC 7.2.2.13]
* ATP1A3 (102955336): ATPase Na+/K+ transporting subunit alpha 3 [K01539; EC 7.2.2.13]
* 102955398: sodium/potassium-transporting ATPase subunit alpha-4-like [K01539; EC 7.2.2.13]
* ATP1A1 (102971148): ATPase Na+/K+ transporting subunit alpha 1 [K01539; EC 7.2.2.13]
* ATP1B1 (102950345): ATPase Na+/K+ transporting subunit beta 1 [K01540]
* ATP1B3 (102951098): ATPase Na+/K+ transporting subunit beta 3 [K01540]
* ATP1B4 (102966509): ATPase Na+/K+ transporting family member beta 4 [K01540]
* ATP1B2 (102972397): ATPase Na+/K+ transporting subunit beta 2 [K01540]
* KCNE3 (102957384): potassium voltage-gated channel Isk-related subfamily E member 3 [K04897]
* KCNK5 (102956956): potassium channel subfamily K member 5 [K04916]
* KCNN4 (102958750): potassium calcium-activated channel subfamily N member 4 [K04945]
* KCNJ13 (102957585): potassium inwardly-rectifying channel subfamily J member 13 [K05006]
* SLC6A19 (102965266): sodium-dependent neutral amino acid transporter B(0)AT1 [K05334]
* SLC1A1 (102957258): solute carrier family 1 (neuronal/epithelial high affinity glutamate transporter), member 1 [K05612]
* SLC1A5 (102961339): solute carrier family 1 (neutral amino acid transporter), member 5 [K05616]
* SLC8A3 (102951544): solute carrier family 8 member A3 [K05849]
* SLC8A2 (102956604): solute carrier family 8 member A2 [K05849]
* SLC8A1 (102967786): solute carrier family 8 member A1 [K05849]
* 102958291: pepsin A [K06002; EC 3.4.23.1]
* 102958569: pregnancy-associated glycoprotein-like [K06002; EC 3.4.23.1]
* COL1A1 (102967512): collagen type I alpha 1 chain [K06236]
* COL1A2 (102971076): collagen type I alpha 2 chain [K06236]
* COL4A6 (102951304): collagen type IV alpha 6 chain [K06237]
* COL4A5 (102951890): collagen type IV alpha 5 chain [K06237]
* COL4A4 (102962233): collagen type IV alpha 4 chain [K06237]
* COL4A3 (102965883): collagen type IV alpha 3 chain [K06237]
* COL4A2 (102965922): collagen type IV alpha 2 chain [K06237]
* COL4A1 (102966202): collagen type IV alpha 1 chain [K06237]
* COL6A3 (102949405): collagen type VI alpha 3 chain [K06238]
* 102950795: collagen alpha-4(VI) chain-like [K06238]
* COL6A5 (102954671): collagen type VI alpha 5 chain [K06238]
* COL6A6 (102955253): collagen type VI alpha 6 chain [K06238]
* COL6A1 (102965155): collagen type VI alpha 1 chain [K06238]
* COL6A2 (102965452): collagen type VI alpha 2 chain [K06238]
* SLC3A2 (102965141): solute carrier family 3 member 2 [K06519]
* COL18A1 (102948566): collagen type XVIII alpha 1 chain [K06823]
* COL17A1 (102965679): collagen type XVII alpha [K07603]
* COL9A3 (102958473): collagen type IX alpha 3 chain [K08131]
* COL9A2 (102961364): collagen type IX alpha 2 chain [K08131]
* COL9A1 (107180364): collagen type IX alpha 1 chain [K08131]
* COL12A1 (102954478): collagen type XII alpha [K08132]
* COL14A1 (102955070): collagen type XIV alpha [K08133]
* COL15A1 (102963967): collagen type XV alpha [K08135]
* SLC16A10 (102959080): MFS transporter, MCT family, solute carrier family 16 (monocarboxylic acid transporters), member 10 [K08187]
* MEP1B (102972887): meprin A subunit beta [K08606; EC 3.4.24.63]
* CPA1 (102965372): carboxypeptidase A1 [K08779; EC 3.4.17.1]
* CPA3 (102967903): carboxypeptidase A3 [K08780; EC 3.4.17.1]
* CTRL (102971424): chymotrypsin like [K09632; EC 3.4.21.-]
* ACE2 (102965716): angiotensin I converting enzyme 2 [K09708; EC 3.4.17.23]
* SLC9A3 (102953119): solute carrier family 9 member A3 [K12040]
* SLC7A8 (102968255): solute carrier family 7 (L-type amino acid transporter), member 8 [K13781]
* SLC7A7 (102962906): solute carrier family 7 (L-type amino acid transporter), member 7 [K13867]
* SLC7A9 (102956160): solute carrier family 7 (L-type amino acid transporter), member 9/15 [K13868]
* 102962720: solute carrier family 7 (L-type amino acid transporter), member 9/15 [K13868]
* SLC15A1 (102968063): solute carrier family 15 (oligopeptide transporter), member 1 [K14206]
* SLC38A2 (102964656): solute carrier family 38 (sodium-coupled neutral amino acid transporter), member 2 [K14207]
* XPNPEP2 (102955245): X-prolyl aminopeptidase 2 [K14208; EC 3.4.11.9]
* SLC36A4 (102960036): solute carrier family 36 member 4 [K14209]
* SLC36A2 (102961623): solute carrier family 36 member 2 [K14209]
* SLC36A3 (102962585): solute carrier family 36 member 3 [K14209]
* SLC36A1 (102962877): solute carrier family 36 member 1 [K14209]
* SLC3A1 (102954243): solute carrier family 3 (neutral and basic amino acid transporter), member 1 [K14210]
* ELN (102967067): elastin [K14211]
* COL13A1 (102955771): collagen type XIII alpha 1 chain [K16617]
* COL7A1 (102957327): collagen type VII alpha [K16628]
* COL21A1 (102966419): collagen type XXI alpha [K16629]
* COL22A1 (102951806): collagen type XXII alpha [K16630]
* COL10A1 (102951480): collagen type X alpha [K19479]
* COL2A1 (102956312): collagen type II alpha 1 chain [K19719]
* COL3A1 (102969118): collagen type III alpha 1 chain [K19720]
* COL11A2 (102953835): collagen type XI alpha 2 chain [K19721]
* COL11A1 (102954694): collagen type XI alpha 1 chain [K19721]
* COL27A1 (102960393): collagen type XXVII alpha 1 chain [K19721]
* COL5A3 (102962909): collagen type V alpha 3 chain [K19721]
* COL24A1 (102966047): collagen type XXIV alpha 1 chain [K19721]
* COL5A1 (102967453): collagen type V alpha 1 chain [K19721]
* COL5A2 (102968810): collagen type V alpha 2 chain [K19721]
* COL8A1 (102953940): collagen type VIII alpha [K23455]
* COL8A2 (102958494): collagen type VIII alpha [K23455]
* COL28A1 (102965077): collagen type XXVIII alpha 1 chain [K23619]
* COL16A1 (102963696): collagen type XVI alpha [K24339]
* COL19A1 (102972867): collagen type XIX alpha 1 chain [K24340]
* COL23A1 (102971987): collagen type XXIII alpha 1 chain [K24355]
* 107179522: collagen alpha-1(XXV) chain-like [K24356]
* COL20A1 (102957054): collagen type XX alpha [K24357]

The pathway described above: Protein digestion and absorption - Panthera tigris altaica (Amur tiger)
KEGG pathway ptg04974
Class: Organismal Systems > Digestive system

Protein is a dietary component essential for nutritional homeostasis in humans. Normally, ingested protein undergoes a complex series of degradative processes following the action of gastric, pancreatic and small intestinal enzymes. The result of this proteolytic activity is a mixture of amino acids and small peptides. Amino acids (AAs) are transported into the enterocyte (intestinal epithelial cell) by a variety of AA transporters that are specific for cationic (basic) AA, neutral AA, and anionic (acidic) AA. Small peptides are absorbed into enterocytes by the PEPT1 transporter. Inside enterocytes peptides are hydrolyzed, and the resulting amino acids are released together with those absorbed by AA transporters into blood via multiple, basolateral, AA transporters. Hydrolysis-resistant peptides, however, are transported out of the cells by a basolateral peptide transporter that has not been identified molecularly.
